One subsystem of EMBL GEMs Brevibacillus thermoruber 423, a genome-scale metabolic model of Brevibacillus thermoruber 423: 10 reactions and 5 genes.
The model file names no subsystems; reactions are grouped by the subsystem or pathway that their identifiers have in BiGG, VMH, KEGG or MetaCyc, so a group may be only a fragment of its pathway.

- L-Alanine + H2O + NAD+ => H+ + NADH + Ammonium + Pyruvate in the cytosol. L-alanine dehydrogenase (EC 1.4.1.1), encoded by WP_029098276.1.
- Acetyl-CoA + H2O + Pyruvate => CoA + H+ + Citramalate in the cytosol. Citramalate synthase, encoded by WP_029098582.1.
- Citramalate <=> H2O + Citraconate in the cytosol. Citramalate dehydratase, no gene assigned.
- H2O + Citraconate <=> D-erythro-3-Methylmalate in the cytosol. 3-methylmalate hydratase (EC 4.2.1.35), no gene assigned.
- NAD+ + D-erythro-3-Methylmalate => H+ + NADH + 2-methyl-3-oxosuccinate in the cytosol. 3-methylmalate dehydrogenase (EC 1.1.1), encoded by WP_029097647.1.
- H+ + 2-methyl-3-oxosuccinate => 2-Oxobutanoate + CO2 in the cytosol. 2-methyl-3-oxosuccinate decarboxylation (EC 4.1.1.3), spontaneous (no gene).
- 2-Oxoglutarate + L-Glutamine + 2 H+ + Ferredoxin (reduced form 4:2) => 2 L-Glutamate + Ferredoxin (oxidized form 4:2) in the cytosol. Glutamate synthase (Ferredoxin), encoded by WP_051188309.1.
- N2-Acetyl-L-ornithine + L-Glutamate <=> N-Acetyl-L-glutamate + Ornithine in the cytosol. Ornithine transacetylase (EC 2.3.1.35), encoded by WP_029097790.1.
- Glyceraldehyde 3-phosphate + L-Glutamine + Alpha-D-Ribose 5-phosphate => L-Glutamate + H+ + 3 H2O + Phosphate + Pyridoxal 5'-phosphate in the cytosol. Pyridoxal-5-phosphate synthase, no gene assigned.
- L-Homoserine + O-Phospho-L-serine => O-Phospho-L-homoserine + L-Serine in the cytosol. Phosphoserine:homoserine phosphotransferase, no gene assigned.

Genes: WP_029097647.1, WP_029098276.1, WP_029098582.1, WP_051188309.1, WP_029097790.1

Subsystem: Amino Acid Metabolism